Folate biosynthesis in Pandoraea sputorum
Subsystem of 93222.14 (emmamglass/ProbioticsAndWomensHealth), a genome-scale metabolic model of Pandoraea sputorum. It holds 18 reactions and 18 genes.
The model file names no subsystems; reactions are grouped by the subsystem or pathway that their identifiers have in BiGG, VMH, KEGG or MetaCyc, so a group may be only a fragment of its pathway.
The model names genes by KEGG entries, such as pspu:NA29_24435. These are probably homologs, not this organism's own genes.

1. Aminodeoxychorismate Synthase (rxn20499_c), EC 2.6.1.85
   Chorismate + L-Glutamine <=> ADC + L-Glutamate  (cytosol)
   Genes: pspu:NA29_24435 or hco:LOKO_02855 or roa:Pd630_LPD03332

2. 7,8-dihydrofolate synthetase (rxn19488_c), EC 6.3.2.12, 6.3.2.17
   Dihydropteroate + ATP + L-Glutamate => Dihydrofolate + ADP + Phosphate + H+  (cytosol)
   Genes: pspu:NA29_18910

3. Aminodeoxychorismate Lyase (rxn19071_c), EC 4.1.3.38
   ADC => ABEE + Pyruvate + H+  (cytosol)
   Genes: pspu:NA29_24435

4. (2-amino-4-hydroxy-7,8-dihydropteridin-6-yl)methyl-diphosphate:4-aminobenzoate 2-amino-4-hydroxydihydropteridine-6-methenyltransferase (rxn30380_c), EC 2.5.1.15
   ABEE + 2-Amino-4-hydroxy-6-hydroxymethyl-7-8-dihydropteridinediphosphate => PPi + Dihydropteroate  (cytosol)
   Genes: pspu:NA29_11510

5. 2-Amino-4-hydroxy-6-hydroxymethyl-7,8-dihydropteridine:4- (rxn30369_c), EC 2.5.1.15
   ABEE + 6-hydroxymethyl dihydropterin <=> H2O + Dihydropteroate  (cytosol)
   Genes: pspu:NA29_11510

6. Gtp 8,9-Hydrolase (rxn00302_c), EC 3.5.4.16
   H2O + GTP => Formamidopyrimidine nucleoside triphosphate + H+  (cytosol)
   Genes: pspu:NA29_12475 or tam:Theam_0231 or pspu:NA29_12175

7. Formamidopyrimidine Nucleoside Triphosphate Amidohydrolase (rxn03419_c), EC 3.5.4.16
   H2O + Formamidopyrimidine nucleoside triphosphate <=> 2,5-Diaminopyrimidine nucleoside triphosphate + Formate + H+  (cytosol)
   Genes: pspu:NA29_12475 or tam:Theam_0231 or pspu:NA29_12175

8. 2,5-Diaminopyrimidine Nucleoside Triphosphate Mutase (rxn03421_c), EC 3.5.4.16
   2,5-Diaminopyrimidine nucleoside triphosphate <=> 2,5-Diamino-6-(5'-triphosphoryl-3',4'-trihydroxy-2'-oxopentyl)- amino-4-oxopyrimidine  (cytosol)
   Genes: pspu:NA29_12475 or tam:Theam_0231 or pspu:NA29_12175

9. 2-Amino-4-Hydroxy-6-(Erythro-1,2,3-Trihydroxypropyl) Dihydropteridine Triphosphate Hydrolase (rxn03174_c), EC 3.5.4.16
   2,5-Diamino-6-(5'-triphosphoryl-3',4'-trihydroxy-2'-oxopentyl)- amino-4-oxopyrimidine => H2O + 7,8-Dihydroneopterin 3'-triphosphate  (cytosol)
   Genes: pspu:NA29_12475 or tam:Theam_0231 or pspu:NA29_12175

10. 2-Amino-4-Hydroxy-6-(Erythro-1,2,3-Trihydroxypropyl) Dihydropteridine Triphosphate Lyase (rxn02986_c), EC 4.2.3.12
   7,8-Dihydroneopterin 3'-triphosphate <=> Triphosphate + 6-Pyruvoyltetrahydropterin  (cytosol)
   Genes: pspu:NA29_06100 or pspu:NA29_05075

11. 7,8-Dihydroneopterin 3'-Triphosphate Acetaldehyde-Lyase (6-Carboxy-5,6,7,8-Tetrahydropterin And Triphosphate-Forming) (rxn16806_c), EC 4.1.2.50
   H2O + 7,8-Dihydroneopterin 3'-triphosphate <=> 2-amino-4-oxo-3,4,5,6,7,8-hexahydropteridine-6-carboxylate + H+ + Acetaldehyde + Triphosphate  (cytosol)
   Genes: pspu:NA29_06100 or pspu:NA29_05075

12. 6-Lactoyl-5,6,7,8-tetrahydropterin:NADP+ 2'-oxidoreductase (rxn02985_c), EC 1.1.1.153, 1.1.1.220
   6-Lactoyl-5,6,7,8-tetrahydropterin + NADP <=> NADPH + H+ + 6-Pyruvoyltetrahydropterin  (cytosol)
   Genes: hoh:Hoch_4302

13. Dihydroneopterin triphosphate pyrophosphatase (rxn03173_c), EC 3.6.1.-, 3.6.1.67
   H2O + 7,8-Dihydroneopterin 3'-triphosphate => Dihydroneopterin phosphate + PPi + H+  (cytosol)
   Genes: pspu:NA29_08695

14. 2-Amino-4-Hydroxy-6-(Erythro-1,2,3-Trihydroxypropyl) Dihydropteridine Triphosphate Phosphohydrolase (Alkaline Optimum) (rxn03167_c), EC 3.1.3.1
   3 H2O + 7,8-Dihydroneopterin 3'-triphosphate => Dihydroneopterin + 3 Phosphate + 2 H+  (cytosol)
   Genes: pfla:Pflav_056470

15. Dihydroneopterin Aldolase (rxn30368_c), EC 4.1.2.25
   Dihydroneopterin <=> Glycolaldehyde + 6-hydroxymethyl dihydropterin  (cytosol)
   Genes: pspu:NA29_05850

16. 2-amino-4-hydroxy-6-hydroxymethyldihydropteridine diphosphokinase (rxn30396_c), EC 2.7.6.3
   6-hydroxymethyl dihydropterin + ATP <=> 2-Amino-4-hydroxy-6-hydroxymethyl-7-8-dihydropteridinediphosphate + AMP + 2 H+  (cytosol)
   Genes: pspu:NA29_24395

17. Molybdenum Cofactor Biosynthesis Protein 1 (rxn24829_c), EC 4.1.99.18
   H2O + GTP => 8-amino-2,12,12-trihydroxy-4,4a,5a,6,9,10,11,11a,12,12a-decahydro-[1,3,2]dioxaphosphinino[4',5':5,6]pyrano[3,2-g]pteridine 2-oxide + PPi + H+  (cytosol)
   Genes: pspu:NA29_25110

18. 7-carboxy-7-carbaguanine:ammonia ligase (ADP-forming) (rxn16824_c), EC 6.3.4.20
   2-amino-4-oxo-4,7-dihydro-3H-pyrrolo[2,3-d]pyrimidine-5-carboxylate + ATP + NH3 => 7-Cyano-7-deazaguanine + H2O + ADP + Phosphate + H+  (cytosol)
   Genes: pspu:NA29_05065 or pspu:NA29_04345

Genes: pspu:NA29_18910, pspu:NA29_24435, hco:LOKO_02855, roa:Pd630_LPD03332, pspu:NA29_06100, pspu:NA29_05075, pspu:NA29_12475, tam:Theam_0231, pspu:NA29_12175, pspu:NA29_08695, pfla:Pflav_056470, pspu:NA29_24395, pspu:NA29_25110, pspu:NA29_11510, pspu:NA29_05065, pspu:NA29_04345, hoh:Hoch_4302, pspu:NA29_05850